5-phospho-alpha-D-ribose 1-diphosphate biosynthesis in Azomonas macrocytogenes

Class: Metabolic intermediate biosynthesis. Proteins placed by automatic annotation (unreviewed entries).

Sub-pathway: 5-phospho-alpha-D-ribose 1-diphosphate from D-ribose 5-phosphate (route I)
Step 1 of 1: ribose-phosphate diphosphokinase (EC 2.7.6.1). Genes: prs (FHR87_001071, A0A839T0N4)
  D-ribose 5-phosphate + ATP = 5-phospho-alpha-D-ribose 1-diphosphate + AMP + H(+) [RHEA:15609]

Sub-pathway: 5-phospho-alpha-D-ribose 1-diphosphate from D-ribose 5-phosphate (route II)
Step 3 of 3: ribose 1,5-bisphosphate phosphokinase (EC 2.7.4.23). Genes: phnN (FHR87_001706, A0A839T192)
  alpha-D-ribose 1,5-bisphosphate + ATP = 5-phospho-alpha-D-ribose 1-diphosphate + ADP [RHEA:20109]
